One subsystem of Path2Models BMID000000142770, a genome-scale metabolic model of Francisella cf. novicida (strain Fx1): 16 reactions and 11 genes.
The model assigns no subsystems; reactions are grouped by the KEGG pathway of their KEGG reaction, so a group may be only a fragment of its pathway. Arrows are two-way because the pipeline did not curate directions.

- H(+) + AMP + Holo-[carboxylase] ⇌ biotinyl-5'-AMP + Apo-[carboxylase] in the intracellular. Biotinyl-5'-AMP:apo-[carboxylase] ligase (AMP-forming) (EC 6.3.4.10, 6.3.4.11, 6.3.4.15, 6.3.4.9), encoded by FNFX1_0558 or FNFX1_0820.
- H(+) + ATP + biotin ⇌ diphosphate(3-) + biotinyl-5'-AMP in the intracellular. biotin:CoA ligase (AMP-forming) (EC 6.2.1.11, 6.3.4.10, 6.3.4.11, 6.3.4.15, 6.3.4.9), encoded by FNFX1_0558 or FNFX1_0820.
- 3 H(+) + dethiobiotin(1-) + ADP + phosphate ⇌ 7,8-diaminononanoate cation + CO(2) + ATP in the intracellular. 7,8-Diaminononanoate:carbon-dioxide cyclo-ligase (EC 6.3.3.3), encoded by FNFX1_0821.
- H(+) + L-alanine zwitterion + pimeloyl-CoA(5-) ⇌ 8-amino-7-oxononanoic acid zwitterion + CoA + CO(2) in the intracellular. 6-Carboxyhexanoyl-CoA:L-alanine C-carboxyhexanoyltransferase (decarboxylating) (EC 2.3.1.47), encoded by FNFX1_0823.
- 8-amino-7-oxononanoic acid zwitterion + S-adenosyl-L-methionine ⇌ 7,8-diaminononanoate cation + S-adenosyl-4-methylthio-2-oxobutanoate in the intracellular. S-Adenosyl-L-methionine:8-amino-7-oxononanoate aminotransferase (EC 2.6.1.62), encoded by FNFX1_0825.
- 8-amino-7-oxononanoic acid zwitterion + CO(2) + holo-[acyl-carrier protein] ⇌ Pimelyl-[acyl-carrier protein] + L-alanine zwitterion in the intracellular. RXN-11484.c (EC 2.3.1.47), encoded by FNFX1_0823.
- CO(2) + holo-[acyl-carrier protein] + 3-Ketopimeloyl-[acp] methyl ester ⇌ carboxyacetyl-[acyl-carrier protein] + Glutaryl-[acp] methyl ester in the intracellular. glutaryl-[acp]-methyl-ester:malonyl-[acyl-carrier protein] C-acyltransferase (decarboxylating) (EC 2.3.1.179, 2.3.1.41), encoded by FNFX1_1379.
- H(+) + NADPH + Enoylglutaryl-[acp] methyl ester ⇌ NADP(+) + Glutaryl-[acp] methyl ester in the intracellular. glutaryl-[acp]-methyl-ester:NADP+ oxidoreductase (EC 1.3.1.10), encoded by FNFX1_1268.
- H(+) + NADPH + 3-Ketoglutaryl-[acp] methyl ester ⇌ NADP(+) + 3-Hydroxyglutaryl-[acp] methyl ester in the intracellular. 3-hydroxyglutaryl-[acp]-methyl-ester:NADP+ oxidoreductase (EC 1.1.1.100), encoded by FNFX1_1377.
- H2O + Enoylglutaryl-[acp] methyl ester ⇌ 3-Hydroxyglutaryl-[acp] methyl ester in the intracellular. 3-hydroxyglutaryl-[acp]-methyl-ester hydro-lyase (EC 4.2.1.59), encoded by FNFX1_1515.
- H(+) + NADPH + 3-Ketopimeloyl-[acp] methyl ester ⇌ NADP(+) + 3-Hydroxypimeloyl-[acp] methyl ester in the intracellular. 3-hydroxypimeloyl-[acp]-methyl-ester:NADP+ oxidoreductase (EC 1.1.1.100), encoded by FNFX1_1377.
- H2O + Enoylpimeloyl-[acp] methyl ester ⇌ 3-Hydroxypimeloyl-[acp] methyl ester in the intracellular. 3-hydroxypimeloyl-[acp]-methyl-ester hydro-lyase (EC 4.2.1.59), encoded by FNFX1_1515.
- H(+) + NADPH + Enoylpimeloyl-[acp] methyl ester ⇌ Pimelyl-[acyl-carrier protein] methyl ester + NADP(+) in the intracellular. pimelyl-[acyl-carrier protein]-methyl-ester:NADP+ oxidoreductase (EC 1.3.1.10), encoded by FNFX1_1268.
- H(+) + S-adenosyl-L-homocysteine + Malonyl-[acp] methyl ester ⇌ S-adenosyl-L-methionine + carboxyacetyl-[acyl-carrier protein] in the intracellular. S-adenosyl-L-methionine:malonyl-CoA O-methyltransferase (EC 2.1.1.197), encoded by FNFX1_0822.
- 2 H(+) + dethiobiotin(1-) + 2 S-adenosyl-L-methionine + 2 e(-) + a sulfur acceptor ⇌ biotin + 2 5'-deoxyadenosine + 2 L-methionine zwitterion in the intracellular. dethiobiotin:sulfur sulfurtransferase (EC 2.8.1.6), encoded by FNFX1_0824.
- CO(2) + holo-[acyl-carrier protein] + 3-Ketoglutaryl-[acp] methyl ester ⇌ carboxyacetyl-[acyl-carrier protein] + Malonyl-[acp] methyl ester in the intracellular. malonyl-[acyl-carrier protein]-methyl-ester:malonyl-[acyl-carrier protein] C-acyltransferase (EC 2.3.1.179, 2.3.1.41), encoded by FNFX1_1379.

Genes: FNFX1_0558, FNFX1_0820, FNFX1_0824, FNFX1_0821, FNFX1_0825, FNFX1_0823, FNFX1_0822, FNFX1_1377, FNFX1_1515, FNFX1_1268, FNFX1_1379

Subsystem: Biotin metabolism